Organism: Lupinus albus
Source: MapMan bin assignment (PLAZA 5.0)

Neutral (4):
Lalb_Chr04g0247381, Lalb_Chr04g0247391, Lalb_Chr04g0247631, Lalb_Chr10g0107571

Alkaline (3):
Lalb_Chr12g0196001, Lalb_Chr18g0056921, Lalb_Chr07g0177001

Alkaline (2):
Lalb_Chr15g0086801, Lalb_Chr18g0055441

MapMan bin: Lipid metabolism > lipid degradation > sphingolipid degradation > ceramidase activities
Identifier: 5.7.5.2
Parent bin: Lipid metabolism > lipid degradation > sphingolipid degradation
Child terms with annotated genes: Lipid metabolism > lipid degradation > sphingolipid degradation > ceramidase activities > neutral ceramidase (NCER) (4); Lipid metabolism > lipid degradation > sphingolipid degradation > ceramidase activities > alkaline ceramidase (ACER) (3); Lipid metabolism > lipid degradation > sphingolipid degradation > ceramidase activities > alkaline ceramidase (TOD1) (2)
